Organism: Hydrotalea sandarakina. Proteins placed by automatic annotation (unreviewed entries).

Other members. Genes: LX80_02849 (A0A2W7RER8)

Pathway: Fe-Mo cofactor biosynthesis (cofactor biosynthesis) in Hydrotalea sandarakina.
